Organism: Mus musculus (translated from human by orthology)
Evidence: text mining, prediction, high-throughput screens or automatic expansion of pathway diagrams; not curated as such by hand

Text-mined or predicted regulation:
Transcription factors without a cited paper, each regulates transcription of [this gene product]: Cebpa, E2f1, Ets1, Fos, Foxa1, Gata3, Hnf4a, Mitf, Stat1 [PAZAR, DoRothEA confidence D]; Srebf1 [ReMap, DoRothEA confidence D]

Target: G3X9Q6
Identifier: G3X9Q6